Organism: Homo sapiens

Predicted complexes listed under this subunit:
1. [this subunit], NRCAM, BOK, IRAG1 [hu.MAP3]

Subunit: FRMD5